# Protein modification > methylation

Organism: Saccharum spontaneum
Source: MapMan bin assignment (PLAZA 5.0)

Protein modification > methylation > glutamate O-carboxy-methyltransferase (3):
Sspon.06G0011200-1A, Sspon.06G0011200-2B, Sspon.06G0011200-3D

Protein modification > methylation > type-I arginine N-methyltransferase (PRMT10) (4):
Sspon.08G0015580-1A Sspon.08G0015580-1P Sspon.08G0015580-1T Sspon.08G0015580-2D

Protein modification > methylation > type-II arginine N-methyltransferase (PRMT7) (3):
- Sspon.08G0013140-1A
- Sspon.08G0013140-2B
- Sspon.08G0013140-3D

Protein modification > methylation > protein-S-isoprenylcysteine O-carboxy-methyltransferase (4):
Sspon.05G0023370-3D Sspon.05G0003910-2B Sspon.05G0003910-3C Sspon.05G0003910-1A

Identifier: 18.10
Parent bin: Protein modification
Child terms with annotated genes: Protein modification > methylation > glutamate O-carboxy-methyltransferase (3); Protein modification > methylation > type-I arginine N-methyltransferase (PRMT10) (4); Protein modification > methylation > type-II arginine N-methyltransferase (PRMT7) (3); Protein modification > methylation > protein-S-isoprenylcysteine O-carboxy-methyltransferase (4)
